# Carbapenem biosynthesis - Castellaniella defragrans
KEGG pathway cdn00332
Organism: Castellaniella defragrans (Prokaryotes > Bacteria > Betaproteobacteria > Castellaniella)
Projected from a reference pathway through KEGG orthologs, so not all of it need apply to this organism.
Class: Metabolism > Biosynthesis of other secondary metabolites

Carbapenems are broad-spectrum beta-lactam antibiotics, which are often considered as the antibiotics of last resort. A naturally occurring carbapenem, thienamycin, was first discovered in Streptomyces cattleya. This diagram shows how a simple carbapenem, carbapenem-3-carboxylate, is synthesized from malonyl-CoA and pyrroline-5-carboxylate. For structurally complex carbapenems, such as thienamycin, olivanic acid, epi-thienamycin and carbapenems of the OA-6129 group, uncertainty remains about the mechanism and timing for the inversion of the C-5 carbapenam bridgehead, the desaturation of the C-2/C-3 bond and the attachment of the C-2 and C-6 side chains.

## Reactions
- L-Glutamate => L-Glutamyl 5-phosphate. ATP + L-Glutamate <=> ADP + L-Glutamyl 5-phosphate (R00239, EC 2.7.2.11). Catalysed by glutamate 5-kinase: BN940_17856.
- L-Glutamyl 5-phosphate => L-Glutamate 5-semialdehyde. L-Glutamate 5-semialdehyde + Orthophosphate + NADP+ <=> L-Glutamyl 5-phosphate + NADPH + H+ (R03313, EC 1.2.1.41). Catalysed by glutamate-5-semialdehyde dehydrogenase: BN940_05751.

## Compounds on the reference map, across all species
CoA; L-Glutamate; Malonyl-CoA; L-Cysteine; L-Proline; Pantetheine; Pantetheine 4'-phosphate; L-Glutamate 5-semialdehyde; L-Glutamyl 5-phosphate; (S)-1-Pyrroline-5-carboxylate; Thienamycin; (5R)-Carbapen-2-em-3-carboxylate; Epithienamycin E; (2S,5S)-trans-Carboxymethylproline; (3S,5S)-Carbapenam-3-carboxylic acid; 8-Dehydroxythienamycin; Northienamycin; OA-6129 B1; OA-6129 B2; N-Acetylthienamycin; Epithienamycin F; OA-6129 A; OA-6129 C; MM 4550; Deacetylepithienamycin F; C20817; C20818; C20819; 2,3-Dihydrothienamycin; C20821; C20822; C20823

## Related pathways
- Arginine and proline metabolism
